TRNA-queuosine biosynthesis in Staphylococcus argensis

Class: tRNA modification. Proteins placed by automatic annotation (unreviewed entries).

Member: preQ1 synthase (EC 1.7.1.13). Genes: queF (CD039_01180, A0A2K4FDH7)
  7-aminomethyl-7-carbaguanine + 2 NADP(+) = 7-cyano-7-carbaguanine + 2 NADPH + 3 H(+) [RHEA:13409]
Member: tRNA-guanosine(34) preQ1 transglycosylase (EC 2.4.2.29). Genes: tgt (CD039_05230, A0A2K4FFM9)
  7-aminomethyl-7-carbaguanine + guanosine(34) in tRNA = 7-aminomethyl-7-carbaguanosine(34) in tRNA + guanine [RHEA:24104]
Member: S-adenosylmethionine:tRNA ribosyltransferase-isomerase (EC 2.4.99.17). Genes: queA (CD039_05235, A0A2K4FFT4)
  7-aminomethyl-7-carbaguanosine(34) in tRNA + S-adenosyl-L-methionine = epoxyqueuosine(34) in tRNA + adenine + L-methionine + 2 H(+) [RHEA:32155]
Member: epoxyqueuosine reductase (EC 1.17.99.6). Genes: queH (CD039_09065, A0A2K4FA68), queG (CD039_05970, A0A2K4FG71)
  epoxyqueuosine(34) in tRNA + AH2 = queuosine(34) in tRNA + A + H2O [RHEA:32159]
